Organism: Elsinoe ampelina. Proteins placed by automatic annotation (unreviewed entries).

Sub-pathway: glutathione from L-cysteine and L-glutamate
Step 1 of 2: glutamate--cysteine ligase (EC 6.3.2.2). Genes: BDZ85DRAFT_21210 (A0A6A6G582)
  L-cysteine + L-glutamate + ATP = gamma-L-glutamyl-L-cysteine + ADP + phosphate + H(+) [RHEA:13285]
Step 2 of 2: glutathione synthase (EC 6.3.2.3). Genes: BDZ85DRAFT_323187 (A0A6A6FY49)
  gamma-L-glutamyl-L-cysteine + glycine + ATP = glutathione + ADP + phosphate + H(+) [RHEA:13557]

Not placed at a step:
Other members. Genes: BDZ85DRAFT_19978 (A0A6A6G547)

Pathway: glutathione biosynthesis (sulfur metabolism) in Elsinoe ampelina.
